Organism: Bos taurus
EC: 4.1.1.22
Copies in the complex: 2

## Reactions catalysed
L-Histidine => Histamine + Carbon dioxide

## Function
Catalyzes the biosynthesis of histamine from histidine.

Enzyme or complex: Histidine decarboxylase (HDC, UniProt Q5EA83)